One subsystem of EMBL GEMs Yersinia ruckeri Big Creek 74, a genome-scale metabolic model of Yersinia ruckeri Big Creek 74: 224 reactions and 24 genes (part 1 of 2).
The model file names no subsystems; reactions are grouped by the subsystem or pathway that their identifiers have in BiGG, VMH, KEGG or MetaCyc, so a group may be only a fragment of its pathway.

reaction | equation | compartment | EC | gene rule | PMID
Acyl-(acyl carrier protein):phosphate acyltransferase (C12:0) | Dodecanoyl-ACP (n-C12:0ACP) + H+ + Phosphate => Acyl carrier protein + Dodecanoly-phosphate (n-C12:0) | cytosol | - | acpP [WP_004719003_1] and plsX [WP_071665740_1] | -
Acyl-phosphate:glycerol-3-phosphate acyltransferase (C12:0) | Dodecanoly-phosphate (n-C12:0) + Glycerol 3-phosphate => 1-dodecanoyl-sn-glycerol 3-phosphate + H+ + Phosphate | cytosol | - | plsY [WP_004721063_1] | -
1-tetradecanoyl-sn-glycerol 3-phosphate O-acyltransferase (n-C12:0) | 1-dodecanoyl-sn-glycerol 3-phosphate + Dodecanoyl-ACP (n-C12:0ACP) => Acyl carrier protein + 1,2-didodecanoyl-sn-glycerol 3-phosphate | cytosol | 2.3.1.51 | YR821_RS14260 [WP_038244892_1] | -
CDP-diacylglycerol synthetase (n-C12:0) | CTP + H+ + 1,2-didodecanoyl-sn-glycerol 3-phosphate => CDP-1,2-didodecanoylglycerol + Diphosphate | cytosol | 2.7.7.41 | cdsA [WP_038245176_1] | -
CDP-Diacylglycerol pyrophostatase (n-C12:0) | CDP-1,2-didodecanoylglycerol + H2O => CMP + 2 H+ + 1,2-didodecanoyl-sn-glycerol 3-phosphate | cytosol | 3.6.1.26 | WP_045844381.1 | -
Phosphatidate phosphatase (n-C12:0) | H2O + 1,2-didodecanoyl-sn-glycerol 3-phosphate => 1,2-Diacyl-sn-glycerol (didodecanoyl, n-C12:0) + Phosphate | cytosol | - | pgpB [WP_004720030_1] | -
Diacylglycerol kinase (n-C12:0) | 1,2-Diacyl-sn-glycerol (didodecanoyl, n-C12:0) + ATP => ADP + H+ + 1,2-didodecanoyl-sn-glycerol 3-phosphate | cytosol | - | YR821_RS15135 [WP_004719419_1] | -
Phosphatidylglycerol synthase (n-C12:0) | CDP-1,2-didodecanoylglycerol + Glycerol 3-phosphate => CMP + H+ + Phosphatidylglycerophosphate (didodecanoyl, n-C12:0) | cytosol | 2.7.8.5 | pgsA [WP_004723140_1] | -
Phosphatidylglycerol phosphate phosphatase (n-C14:0) | H2O + Phosphatidylglycerophosphate (didodecanoyl, n-C12:0) => Phosphatidylglycerol (didodecanoyl, n-C12:0) + Phosphate | cytosol | 3.1.3.27 | pgpB [WP_004720030_1] or pgpA [WP_038243694_1] | -
Phosphatidylserine syntase (n-C12:0) | CDP-1,2-didodecanoylglycerol + L-Serine => CMP + H+ + Phosphatidylserine (didodecanoyl, n-C12:0) | cytosol | 2.7.8.8 | WP_045844266.1 | -
Phosphatidylserine decarboxylase (n-C12:0) | H+ + Phosphatidylserine (didodecanoyl, n-C12:0) => CO2 + Phosphatidylethanolamine (didodecanoyl, n-C12:0) | cytosol | 4.1.1.65 | WP_042527061.1 | -
Acylphosphatase (C12:0) | Dodecanoly-phosphate (n-C12:0) + H2O => Dodecanoate (n-C12:0) + 2 H+ + Phosphate | cytosol | - | yccX [WP_038241587_1] | -
2-acyl-glycerophospho-ethanolamine acyltransferase (n-C12:0) | 2-Acyl-sn-glycero-3-phosphoethanolamine (n-C12:0) + ATP + Dodecanoate (n-C12:0) => AMP + Phosphatidylethanolamine (didodecanoyl, n-C12:0) + Diphosphate | cytosol | - | aas [WP_038241083_1] | -
2-acyl-glycerophospho-glycerol acyltransferase (n-C12:0) | 2-Acyl-sn-glycero-3-phosphoglycerol (n-C12:0) + ATP + Dodecanoate (n-C12:0) => AMP + Phosphatidylglycerol (didodecanoyl, n-C12:0) + Diphosphate | cytosol | - | aas [WP_038241083_1] | -
Acyl-(acyl carrier protein):phosphate acyltransferase (C14:0) | H+ + Myristoyl-ACP (n-C14:0ACP) + Phosphate => Acyl carrier protein + Tetradecanoyl-phosphate (n-C14:0) | cytosol | - | acpP [WP_004719003_1] and plsX [WP_071665740_1] | -
Acyl-phosphate:glycerol-3-phosphate acyltransferase (C14:0) | Glycerol 3-phosphate + Tetradecanoyl-phosphate (n-C14:0) => 1-tetradecanoyl-sn-glycerol 3-phosphate + H+ + Phosphate | cytosol | - | plsY [WP_004721063_1] | -
1-tetradecanoyl-sn-glycerol 3-phosphate O-acyltransferase (n-C14:0) | 1-tetradecanoyl-sn-glycerol 3-phosphate + Myristoyl-ACP (n-C14:0ACP) => Acyl carrier protein + 1,2-ditetradecanoyl-sn-glycerol 3-phosphate | cytosol | 2.3.1.51 | YR821_RS14260 [WP_038244892_1] | -
CDP-diacylglycerol synthetase (n-C14:0) | CTP + H+ + 1,2-ditetradecanoyl-sn-glycerol 3-phosphate => CDP-1,2-ditetradecanoylglycerol + Diphosphate | cytosol | 2.7.7.41 | cdsA [WP_038245176_1] | -
CDP-Diacylglycerol pyrophostatase (n-C14:0) | CDP-1,2-ditetradecanoylglycerol + H2O => CMP + 2 H+ + 1,2-ditetradecanoyl-sn-glycerol 3-phosphate | cytosol | 3.6.1.26 | WP_045844381.1 | -
Phosphatidate phosphatase (n-C14:0) | H2O + 1,2-ditetradecanoyl-sn-glycerol 3-phosphate => 1,2-Diacyl-sn-glycerol (ditetradecanoyl, n-C14:0) + Phosphate | cytosol | - | pgpB [WP_004720030_1] | -
Diacylglycerol kinase (n-C14:0) | 1,2-Diacyl-sn-glycerol (ditetradecanoyl, n-C14:0) + ATP => ADP + H+ + 1,2-ditetradecanoyl-sn-glycerol 3-phosphate | cytosol | - | YR821_RS15135 [WP_004719419_1] | -
Phosphatidylglycerol synthase (n-C14:0) | CDP-1,2-ditetradecanoylglycerol + Glycerol 3-phosphate => CMP + H+ + Phosphatidylglycerophosphate (ditetradecanoyl, n-C14:0) | cytosol | - | pgsA [WP_004723140_1] | -
Phosphatidylglycerol phosphate phosphatase (n-C14:0) | H2O + Phosphatidylglycerophosphate (ditetradecanoyl, n-C14:0) => Phosphatidylglycerol (ditetradecanoyl, n-C14:0) + Phosphate | cytosol | - | pgpB [WP_004720030_1] or pgpA [WP_038243694_1] | -
Phosphatidylserine syntase (n-C14:0) | CDP-1,2-ditetradecanoylglycerol + L-Serine => CMP + H+ + Phosphatidylserine (ditetradecanoyl, n-C14:0) | cytosol | - | WP_045844266.1 | -
Phosphatidylserine decarboxylase (n-C14:0) | H+ + Phosphatidylserine (ditetradecanoyl, n-C14:0) => CO2 + Phosphatidylethanolamine (ditetradecanoyl, n-C14:0) | cytosol | - | WP_042527061.1 | -
Acylphosphatase (C14:0) | H2O + Tetradecanoyl-phosphate (n-C14:0) => 2 H+ + Phosphate + Tetradecanoate (n-C14:0) | cytosol | - | yccX [WP_038241587_1] | -
2-acyl-glycerophospho-ethanolamine acyltransferase (n-C14:0) | 2-Acyl-sn-glycero-3-phosphoethanolamine (n-C14:0) + ATP + Tetradecanoate (n-C14:0) => AMP + Phosphatidylethanolamine (ditetradecanoyl, n-C14:0) + Diphosphate | cytosol | - | aas [WP_038241083_1] | -
2-acyl-glycerophospho-glycerol acyltransferase (n-C14:0) | 2-Acyl-sn-glycero-3-phosphoglycerol (n-C14:0) + ATP + Tetradecanoate (n-C14:0) => AMP + Phosphatidylglycerol (ditetradecanoyl, n-C14:0) + Diphosphate | cytosol | - | aas [WP_038241083_1] | -
Acyl-(acyl carrier protein):phosphate acyltransferase (C14:1) | H+ + Phosphate + Cis-tetradec-7-enoyl-[acyl-carrier protein] (n-C14:1) => Acyl carrier protein + Tetradecanoyl-phosphate (n-C14:1) | cytosol | - | acpP [WP_004719003_1] and plsX [WP_071665740_1] | -
Acyl-phosphate:glycerol-3-phosphate acyltransferase (C14:1) | Glycerol 3-phosphate + Tetradecanoyl-phosphate (n-C14:1) => 1-tetradec-7-enoyl-sn-glycerol 3-phosphate + H+ + Phosphate | cytosol | - | plsY [WP_004721063_1] | -
1-tetradec-7-enoyl-sn-glycerol 3-phosphate O-acyltransferase (n-C14:1) | 1-tetradec-7-enoyl-sn-glycerol 3-phosphate + Cis-tetradec-7-enoyl-[acyl-carrier protein] (n-C14:1) => Acyl carrier protein + 1,2-ditetradec-7-enoyl-sn-glycerol 3-phosphate | cytosol | 2.3.1.51 | YR821_RS14260 [WP_038244892_1] | -
CDP-diacylglycerol synthetase (n-C14:1) | CTP + H+ + 1,2-ditetradec-7-enoyl-sn-glycerol 3-phosphate => CDP-1,2-ditetradec-7-enoylglycerol + Diphosphate | cytosol | 2.7.7.41 | cdsA [WP_038245176_1] | -
CDP-Diacylglycerol pyrophostatase (n-C14:1) | CDP-1,2-ditetradec-7-enoylglycerol + H2O => CMP + 2 H+ + 1,2-ditetradec-7-enoyl-sn-glycerol 3-phosphate | cytosol | 3.6.1.26 | WP_045844381.1 | -
Phosphatidate phosphatase (n-C14:1) | H2O + 1,2-ditetradec-7-enoyl-sn-glycerol 3-phosphate => 1,2-Diacyl-sn-glycerol (ditetradec-7-enoyl, n-C14:1) + Phosphate | cytosol | - | pgpB [WP_004720030_1] | -
Diacylglycerol kinase (n-C14:1) | 1,2-Diacyl-sn-glycerol (ditetradec-7-enoyl, n-C14:1) + ATP => ADP + H+ + 1,2-ditetradec-7-enoyl-sn-glycerol 3-phosphate | cytosol | - | YR821_RS15135 [WP_004719419_1] | -
Phosphatidylglycerol synthase (n-C14:1) | CDP-1,2-ditetradec-7-enoylglycerol + Glycerol 3-phosphate => CMP + H+ + Phosphatidylglycerophosphate (ditetradec-7-enoyl, n-C14:1) | cytosol | - | pgsA [WP_004723140_1] | -
Phosphatidylglycerol phosphate phosphatase (n-C14:1) | H2O + Phosphatidylglycerophosphate (ditetradec-7-enoyl, n-C14:1) => Phosphatidylglycerol (ditetradec-7-enoyl, n-C14:1) + Phosphate | cytosol | - | pgpB [WP_004720030_1] or pgpA [WP_038243694_1] | -
Phosphatidylserine syntase (n-C14:1) | CDP-1,2-ditetradec-7-enoylglycerol + L-Serine => CMP + H+ + Phosphatidylserine (ditetradec-7-enoyl, n-C14:1) | cytosol | - | WP_045844266.1 | -
Phosphatidylserine decarboxylase (n-C14:1) | H+ + Phosphatidylserine (ditetradec-7-enoyl, n-C14:1) => CO2 + Phosphatidylethanolamine (ditetradec-7-enoyl, n-C14:1) | cytosol | - | WP_042527061.1 | -
Acylphosphatase (C14:1) | H2O + Tetradecanoyl-phosphate (n-C14:1) => 2 H+ + Phosphate + Tetradecenoate (n-C14:1) | cytosol | - | yccX [WP_038241587_1] | -
2-acyl-glycerophospho-ethanolamine acyltransferase (n-C14:1) | 2-Acyl-sn-glycero-3-phosphoethanolamine (n-C14:1) + ATP + Tetradecenoate (n-C14:1) => AMP + Phosphatidylethanolamine (ditetradec-7-enoyl, n-C14:1) + Diphosphate | cytosol | - | aas [WP_038241083_1] | -
2-acyl-glycerophospho-glycerol acyltransferase (n-C14:1) | 2-Acyl-sn-glycero-3-phosphoglycerol (n-C14:1) + ATP + Tetradecenoate (n-C14:1) => AMP + Phosphatidylglycerol (ditetradec-7-enoyl, n-C14:1) + Diphosphate | cytosol | - | aas [WP_038241083_1] | -
Acyl-(acyl carrier protein):phosphate acyltransferase (C16:0) | H+ + Palmitoyl-ACP (n-C16:0ACP) + Phosphate => Acyl carrier protein + Hexadecanoyl-phosphate (n-C16:0) | cytosol | - | acpP [WP_004719003_1] and plsX [WP_071665740_1] | -
Acyl-phosphate:glycerol-3-phosphate acyltransferase (C16:0) | Glycerol 3-phosphate + Hexadecanoyl-phosphate (n-C16:0) => 1-hexadecanoyl-sn-glycerol 3-phosphate + H+ + Phosphate | cytosol | - | plsY [WP_004721063_1] | -
1-hexadecanoyl-sn-glycerol 3-phosphate O-acyltransferase (n-C16:0) | 1-hexadecanoyl-sn-glycerol 3-phosphate + Palmitoyl-ACP (n-C16:0ACP) => Acyl carrier protein + 1,2-dihexadecanoyl-sn-glycerol 3-phosphate | cytosol | 2.3.1.51 | YR821_RS14260 [WP_038244892_1] | -
CDP-diacylglycerol synthetase (n-C16:0) | CTP + H+ + 1,2-dihexadecanoyl-sn-glycerol 3-phosphate => CDP-1,2-dihexadecanoylglycerol + Diphosphate | cytosol | 2.7.7.41 | cdsA [WP_038245176_1] | -
CDP-Diacylglycerol pyrophostatase (n-C16:0) | CDP-1,2-dihexadecanoylglycerol + H2O => CMP + 2 H+ + 1,2-dihexadecanoyl-sn-glycerol 3-phosphate | cytosol | 3.6.1.26 | WP_045844381.1 | -
Phosphatidate phosphatase (n-C16:0) | H2O + 1,2-dihexadecanoyl-sn-glycerol 3-phosphate => 1,2-Diacyl-sn-glycerol (dihexadecanoyl, n-C16:0) + Phosphate | cytosol | 3.1.3.4 | pgpB [WP_004720030_1] | -
Diacylglycerol kinase (n-C16:0) | 1,2-Diacyl-sn-glycerol (dihexadecanoyl, n-C16:0) + ATP => ADP + H+ + 1,2-dihexadecanoyl-sn-glycerol 3-phosphate | cytosol | 2.7.1.107 | YR821_RS15135 [WP_004719419_1] | -
CDPPT160 | CDP-1,2-dihexadecanoylglycerol + Myo-Inositol => CMP + H+ + Phosphatidyl 1D myo inositol | cytosol | - | - | -
Phosphatidylglycerol synthase (n-C16:0) | CDP-1,2-dihexadecanoylglycerol + Glycerol 3-phosphate => CMP + H+ + Phosphatidylglycerophosphate (dihexadecanoyl, n-C16:0) | cytosol | 2.7.8.5 | pgsA [WP_004723140_1] | -
Phosphatidylglycerol phosphate phosphatase (n-C16:0) | H2O + Phosphatidylglycerophosphate (dihexadecanoyl, n-C16:0) => Phosphatidylglycerol (dihexadecanoyl, n-C16:0) + Phosphate | cytosol | 3.1.3.27 | pgpB [WP_004720030_1] or pgpA [WP_038243694_1] | -
Phosphatidylserine syntase (n-C16:0) | CDP-1,2-dihexadecanoylglycerol + L-Serine => CMP + H+ + Phosphatidylserine (dihexadecanoyl, n-C16:0) | cytosol | 2.7.8.8 | WP_045844266.1 | -
Phosphatidylserine decarboxylase (n-C16:0) | H+ + Phosphatidylserine (dihexadecanoyl, n-C16:0) => CO2 + Phosphatidylethanolamine (dihexadecanoyl, n-C16:0) | cytosol | 4.1.1.65 | WP_042527061.1 | -
Acylphosphatase (C16:0) | H2O + Hexadecanoyl-phosphate (n-C16:0) => 2 H+ + Hexadecanoate (n-C16:0) + Phosphate | cytosol | - | yccX [WP_038241587_1] | -
2-acyl-glycerophospho-ethanolamine acyltransferase (n-C16:0) | 2-Acyl-sn-glycero-3-phosphoethanolamine (n-C16:0) + ATP + Hexadecanoate (n-C16:0) => AMP + Phosphatidylethanolamine (dihexadecanoyl, n-C16:0) + Diphosphate | cytosol | 2.3.1.40 | aas [WP_038241083_1] | -
2-acyl-glycerophospho-glycerol acyltransferase (n-C16:0) | 2-Acyl-sn-glycero-3-phosphoglycerol (n-C16:0) + ATP + Hexadecanoate (n-C16:0) => AMP + Phosphatidylglycerol (dihexadecanoyl, n-C16:0) + Diphosphate | cytosol | - | aas [WP_038241083_1] | -
Acyl-(acyl carrier protein):phosphate acyltransferase (C16:1) | H+ + Cis-hexadec-9-enoyl-[acyl-carrier protein] (n-C16:1) + Phosphate => Acyl carrier protein + Hexadecanoyl-phosphate (n-C16:1) | cytosol | - | acpP [WP_004719003_1] and plsX [WP_071665740_1] | -
Acyl-phosphate:glycerol-3-phosphate acyltransferase (C16:1) | Glycerol 3-phosphate + Hexadecanoyl-phosphate (n-C16:1) => 1-hexadec-9-enoyl-sn-glycerol 3-phosphate + H+ + Phosphate | cytosol | - | plsY [WP_004721063_1] | -
1-hexadec-7-enoyl-sn-glycerol 3-phosphate O-acyltransferase (n-C16:1) | 1-hexadec-9-enoyl-sn-glycerol 3-phosphate + Cis-hexadec-9-enoyl-[acyl-carrier protein] (n-C16:1) => Acyl carrier protein + 1,2-dihexadec-9-enoyl-sn-glycerol 3-phosphate | cytosol | 2.3.1.51 | YR821_RS14260 [WP_038244892_1] | -
CDP-diacylglycerol synthetase (n-C16:1) | CTP + H+ + 1,2-dihexadec-9-enoyl-sn-glycerol 3-phosphate => CDP-1,2-dihexadec-9-enoylglycerol + Diphosphate | cytosol | 2.7.7.41 | cdsA [WP_038245176_1] | -
CDP-Diacylglycerol pyrophostatase (n-C16:1) | CDP-1,2-dihexadec-9-enoylglycerol + H2O => CMP + 2 H+ + 1,2-dihexadec-9-enoyl-sn-glycerol 3-phosphate | cytosol | 3.6.1.26 | WP_045844381.1 | -
Phosphatidate phosphatase (n-C16:1) | H2O + 1,2-dihexadec-9-enoyl-sn-glycerol 3-phosphate => 1,2-Diacyl-sn-glycerol (dihexadec-9-enoyl, n-C16:1) + Phosphate | cytosol | - | pgpB [WP_004720030_1] | -
Diacylglycerol kinase (n-C16:1) | 1,2-Diacyl-sn-glycerol (dihexadec-9-enoyl, n-C16:1) + ATP => ADP + H+ + 1,2-dihexadec-9-enoyl-sn-glycerol 3-phosphate | cytosol | - | YR821_RS15135 [WP_004719419_1] | -
Phosphatidylglycerol synthase (n-C16:1) | CDP-1,2-dihexadec-9-enoylglycerol + Glycerol 3-phosphate => CMP + H+ + Phosphatidylglycerophosphate (dihexadec-9-enoyl, n-C16:1) | cytosol | 2.7.8.5 | pgsA [WP_004723140_1] | -
Phosphatidylglycerol phosphate phosphatase (n-C16:1) | H2O + Phosphatidylglycerophosphate (dihexadec-9-enoyl, n-C16:1) => Phosphatidylglycerol (dihexadec-9-enoyl, n-C16:1) + Phosphate | cytosol | 3.1.3.27 | pgpB [WP_004720030_1] or pgpA [WP_038243694_1] | -
Phosphatidylserine syntase (n-C16:1) | CDP-1,2-dihexadec-9-enoylglycerol + L-Serine => CMP + H+ + Phosphatidylserine (dihexadec-9-enoyl, n-C16:1) | cytosol | 2.7.8.8 | WP_045844266.1 | -
Phosphatidylserine decarboxylase (n-C16:1) | H+ + Phosphatidylserine (dihexadec-9-enoyl, n-C16:1) => CO2 + Phosphatidylethanolamine (dihexadec-9enoyl, n-C16:1) | cytosol | 4.1.1.65 | WP_042527061.1 | -
Acylphosphatase (C16:1) | H2O + Hexadecanoyl-phosphate (n-C16:1) => 2 H+ + Hexadecenoate (n-C16:1) + Phosphate | cytosol | - | yccX [WP_038241587_1] | -
2-acyl-glycerophospho-ethanolamine acyltransferase (n-C16:1) | 2-Acyl-sn-glycero-3-phosphoethanolamine (n-C16:1) + ATP + Hexadecenoate (n-C16:1) => AMP + Phosphatidylethanolamine (dihexadec-9enoyl, n-C16:1) + Diphosphate | cytosol | - | aas [WP_038241083_1] | -
2-acyl-glycerophospho-glycerol acyltransferase (n-C16:1) | 2-Acyl-sn-glycero-3-phosphoglycerol (n-C16:1) + ATP + Hexadecenoate (n-C16:1) => AMP + Phosphatidylglycerol (dihexadec-9-enoyl, n-C16:1) + Diphosphate | cytosol | - | aas [WP_038241083_1] | -
Acyl-(acyl carrier protein):phosphate acyltransferase (C18:0) | H+ + Octadecanoyl-ACP (n-C18:0ACP) + Phosphate => Acyl carrier protein + Octadecanoyl-phosphate (n-C18:0) | cytosol | - | acpP [WP_004719003_1] and plsX [WP_071665740_1] | -
Acyl-phosphate:glycerol-3-phosphate acyltransferase (C18:0) | Glycerol 3-phosphate + Octadecanoyl-phosphate (n-C18:0) => 1-octadecanoyl-sn-glycerol 3-phosphate + H+ + Phosphate | cytosol | - | plsY [WP_004721063_1] | -
1-octadecanoyl-sn-glycerol 3-phosphate O-acyltransferase (n-C18:0) | 1-octadecanoyl-sn-glycerol 3-phosphate + Octadecanoyl-ACP (n-C18:0ACP) => Acyl carrier protein + 1,2-dioctadecanoyl-sn-glycerol 3-phosphate | cytosol | 2.3.1.51 | YR821_RS14260 [WP_038244892_1] | -
CDP-diacylglycerol synthetase (n-C18:0) | CTP + H+ + 1,2-dioctadecanoyl-sn-glycerol 3-phosphate => CDP-1,2-dioctadecanoylglycerol + Diphosphate | cytosol | 2.7.7.41 | cdsA [WP_038245176_1] | -
CDP-Diacylglycerol pyrophostatase (n-C18:0) | CDP-1,2-dioctadecanoylglycerol + H2O => CMP + 2 H+ + 1,2-dioctadecanoyl-sn-glycerol 3-phosphate | cytosol | 3.6.1.26 | WP_045844381.1 | -
Phosphatidate phosphatase (n-C18:0) | H2O + 1,2-dioctadecanoyl-sn-glycerol 3-phosphate => 1,2-Diacyl-sn-glycerol (dioctadecanoyl, n-C18:0) + Phosphate | cytosol | - | pgpB [WP_004720030_1] | -
Diacylglycerol kinase (n-C18:0) | 1,2-Diacyl-sn-glycerol (dioctadecanoyl, n-C18:0) + ATP => ADP + H+ + 1,2-dioctadecanoyl-sn-glycerol 3-phosphate | cytosol | - | YR821_RS15135 [WP_004719419_1] | -
Phosphatidylglycerol synthase (n-C18:0) | CDP-1,2-dioctadecanoylglycerol + Glycerol 3-phosphate => CMP + H+ + Phosphatidylglycerophosphate (dioctadecanoyl, n-C18:0) | cytosol | 2.7.8.5 | pgsA [WP_004723140_1] | -
Phosphatidylglycerol phosphate phosphatase (n-C18:0) | H2O + Phosphatidylglycerophosphate (dioctadecanoyl, n-C18:0) => Phosphatidylglycerol (dioctadecanoyl, n-C18:0) + Phosphate | cytosol | 3.1.3.27 | pgpB [WP_004720030_1] or pgpA [WP_038243694_1] | -
Phosphatidylserine syntase (n-C18:0) | CDP-1,2-dioctadecanoylglycerol + L-Serine => CMP + H+ + Phosphatidylserine (dioctadecanoyl, n-C18:0) | cytosol | 2.7.8.8 | WP_045844266.1 | -
Phosphatidylserine decarboxylase (n-C18:0) | H+ + Phosphatidylserine (dioctadecanoyl, n-C18:0) => CO2 + Phosphatidylethanolamine (dioctadecanoyl, n-C18:0) | cytosol | 4.1.1.65 | WP_042527061.1 | -
Acylphosphatase (C18:0) | H2O + Octadecanoyl-phosphate (n-C18:0) => 2 H+ + Octadecanoate (n-C18:0) + Phosphate | cytosol | - | yccX [WP_038241587_1] | -
2-acyl-glycerophospho-ethanolamine acyltransferase (n-C18:0) | 2-Acyl-sn-glycero-3-phosphoethanolamine (n-C18:0) + ATP + Octadecanoate (n-C18:0) => AMP + Phosphatidylethanolamine (dioctadecanoyl, n-C18:0) + Diphosphate | cytosol | 2.3.1.40 | aas [WP_038241083_1] | -
2-acyl-glycerophospho-glycerol acyltransferase (n-C18:0) | 2-Acyl-sn-glycero-3-phosphoglycerol (n-C18:0) + ATP + Octadecanoate (n-C18:0) => AMP + Phosphatidylglycerol (dioctadecanoyl, n-C18:0) + Diphosphate | cytosol | - | aas [WP_038241083_1] | -
Acyl-(acyl carrier protein):phosphate acyltransferase (C18:1) | H+ + Cis-octadec-11-enoyl-[acyl-carrier protein] (n-C18:1) + Phosphate => Acyl carrier protein + Octadecanoyl-phosphate (n-C18:1) | cytosol | - | acpP [WP_004719003_1] and plsX [WP_071665740_1] | -
Acyl-phosphate:glycerol-3-phosphate acyltransferase (C18:1) | Glycerol 3-phosphate + Octadecanoyl-phosphate (n-C18:1) => 1-octadec-11-enoyl-sn-glycerol 3-phosphate + H+ + Phosphate | cytosol | - | plsY [WP_004721063_1] | -
1-octadec-7-enoyl-sn-glycerol 3-phosphate O-acyltransferase (n-C18:1) | 1-octadec-11-enoyl-sn-glycerol 3-phosphate + Cis-octadec-11-enoyl-[acyl-carrier protein] (n-C18:1) => Acyl carrier protein + 1,2-dioctadec-11-enoyl-sn-glycerol 3-phosphate | cytosol | 2.3.1.51 | YR821_RS14260 [WP_038244892_1] | -
CDP-diacylglycerol synthetase (n-C18:1) | CTP + H+ + 1,2-dioctadec-11-enoyl-sn-glycerol 3-phosphate => CDP-1,2-dioctadec-11-enoylglycerol + Diphosphate | cytosol | 2.7.7.41 | cdsA [WP_038245176_1] | -
CDP-Diacylglycerol pyrophostatase (n-C18:1) | CDP-1,2-dioctadec-11-enoylglycerol + H2O => CMP + 2 H+ + 1,2-dioctadec-11-enoyl-sn-glycerol 3-phosphate | cytosol | 3.6.1.26 | WP_045844381.1 | -
Phosphatidate phosphatase (n-C18:1) | H2O + 1,2-dioctadec-11-enoyl-sn-glycerol 3-phosphate => 1,2-Diacyl-sn-glycerol (dioctadec-11-enoyl, n-C18:1) + Phosphate | cytosol | - | pgpB [WP_004720030_1] | -
Diacylglycerol kinase (n-C18:1) | 1,2-Diacyl-sn-glycerol (dioctadec-11-enoyl, n-C18:1) + ATP => ADP + H+ + 1,2-dioctadec-11-enoyl-sn-glycerol 3-phosphate | cytosol | - | YR821_RS15135 [WP_004719419_1] | -
Phosphatidylglycerol synthase (n-C18:1) | CDP-1,2-dioctadec-11-enoylglycerol + Glycerol 3-phosphate => CMP + H+ + Phosphatidylglycerophosphate (dioctadec-11-enoyl, n-C18:1) | cytosol | 2.7.8.5 | pgsA [WP_004723140_1] | -
Phosphatidylglycerol phosphate phosphatase (n-C18:1) | H2O + Phosphatidylglycerophosphate (dioctadec-11-enoyl, n-C18:1) => Phosphatidylglycerol (dioctadec-11-enoyl, n-C18:1) + Phosphate | cytosol | 3.1.3.27 | pgpB [WP_004720030_1] or pgpA [WP_038243694_1] | -
Phosphatidylserine syntase (n-C18:1) | CDP-1,2-dioctadec-11-enoylglycerol + L-Serine => CMP + H+ + Phosphatidylserine (dioctadec-11-enoyl, n-C18:1) | cytosol | 2.7.8.8 | WP_045844266.1 | -
Phosphatidylserine decarboxylase (n-C18:1) | H+ + Phosphatidylserine (dioctadec-11-enoyl, n-C18:1) => CO2 + Phosphatidylethanolamine (dioctadec-11-enoyl, n-C18:1) | cytosol | 4.1.1.65 | WP_042527061.1 | -
Acylphosphatase (C18:1) | H2O + Octadecanoyl-phosphate (n-C18:1) => 2 H+ + Octadecenoate (n-C18:1) + Phosphate | cytosol | - | yccX [WP_038241587_1] | -
2-acyl-glycerophospho-ethanolamine acyltransferase (n-C18:1) | 2-Acyl-sn-glycero-3-phosphoethanolamine (n-C18:1) + ATP + Octadecenoate (n-C18:1) => AMP + Phosphatidylethanolamine (dioctadec-11-enoyl, n-C18:1) + Diphosphate | cytosol | - | aas [WP_038241083_1] | -
2-acyl-glycerophospho-glycerol acyltransferase (n-C18:1) | 2-Acyl-sn-glycero-3-phosphoglycerol (n-C18:1) + ATP + Octadecenoate (n-C18:1) => AMP + Phosphatidylglycerol (dioctadec-11-enoyl, n-C18:1) + Diphosphate | cytosol | - | aas [WP_038241083_1] | -
Glycerol-3-phosphate dehydrogenase (NADP) | Dihydroxyacetone phosphate + H+ + NADPH => Glycerol 3-phosphate + NADP+ | cytosol | 1.1.1.94 | gpsA [WP_004719569_1] | -
Glycerol-3-phosphate acyltransferase (C12:0) | Dodecanoyl-ACP (n-C12:0ACP) + Glycerol 3-phosphate => 1-dodecanoyl-sn-glycerol 3-phosphate + Acyl carrier protein | cytosol | 2.3.1.15 | plsB [WP_004719422_1] | -
Glycerol-3-phosphate acyltransferase (C14:0) | Glycerol 3-phosphate + Myristoyl-ACP (n-C14:0ACP) => 1-tetradecanoyl-sn-glycerol 3-phosphate + Acyl carrier protein | cytosol | 2.3.1.15 | plsB [WP_004719422_1] | -
Glycerol-3-phosphate acyltransferase (C14:1) | Glycerol 3-phosphate + Cis-tetradec-7-enoyl-[acyl-carrier protein] (n-C14:1) => 1-tetradec-7-enoyl-sn-glycerol 3-phosphate + Acyl carrier protein | cytosol | 2.3.1.15 | plsB [WP_004719422_1] | -
Glycerol-3-phosphate acyltransferase (C16:0) | Glycerol 3-phosphate + Palmitoyl-ACP (n-C16:0ACP) => 1-hexadecanoyl-sn-glycerol 3-phosphate + Acyl carrier protein | cytosol | 2.3.1.15 | plsB [WP_004719422_1] | -
Glycerol-3-phosphate acyltransferase (C16:1) | Glycerol 3-phosphate + Cis-hexadec-9-enoyl-[acyl-carrier protein] (n-C16:1) => 1-hexadec-9-enoyl-sn-glycerol 3-phosphate + Acyl carrier protein | cytosol | 2.3.1.15 | plsB [WP_004719422_1] | -
Glycerol-3-phosphate acyltransferase (C18:0) | Glycerol 3-phosphate + Octadecanoyl-ACP (n-C18:0ACP) => 1-octadecanoyl-sn-glycerol 3-phosphate + Acyl carrier protein | cytosol | 2.3.1.15 | plsB [WP_004719422_1] | -
Glycerol-3-phosphate acyltransferase (C18:1) | Glycerol 3-phosphate + Cis-octadec-11-enoyl-[acyl-carrier protein] (n-C18:1) => 1-octadec-11-enoyl-sn-glycerol 3-phosphate + Acyl carrier protein | cytosol | 2.3.1.15 | plsB [WP_004719422_1] | -
Glycerophosphodiester phosphodiesterase (Glycerophosphocholine) | Sn-Glycero-3-phosphocholine + H2O => Choline + Glycerol 3-phosphate + H+ | cytosol | 3.1.4.46 | glpQ [WP_004723319_1] or ugpQ [WP_038243211_1] or WP_045844484.1 or WP_080717328.1 | -
Glycerophosphodiester phosphodiesterase (Glycerophosphocholine) | Sn-Glycero-3-phosphocholine + H2O => Choline + Glycerol 3-phosphate + H+ | periplasm | 3.1.4.46 | glpQ [WP_004723319_1] | -
Glycerophosphodiester phosphodiesterase (Glycerophosphoserine) | Glycerophosphoserine + H2O => Glycerol 3-phosphate + H+ + L-Serine | cytosol | 3.1.4.46 | glpQ [WP_004723319_1] or ugpQ [WP_038243211_1] or WP_080717328.1 | -
Glycerophosphodiester phosphodiesterase (Glycerophosphoserine) | Glycerophosphoserine + H2O => Glycerol 3-phosphate + H+ + L-Serine | periplasm | 3.1.4.46 | glpQ [WP_004723319_1] | -
Glycerophosphodiester phosphodiesterase (Glycerophosphoinositol) | Sn-Glycero-3-phospho-1-inositol + H2O => Glycerol 3-phosphate + H+ + Myo-Inositol | cytosol | 3.1.4.44 | glpQ [WP_004723319_1] or ugpQ [WP_038243211_1] or WP_080717328.1 | -
Glycerophosphodiester phosphodiesterase (Glycerophosphoinositol) | Sn-Glycero-3-phospho-1-inositol + H2O => Glycerol 3-phosphate + H+ + Myo-Inositol | periplasm | 3.1.4.44 | glpQ [WP_004723319_1] | -
Lysophospholipase L2 (2-acylglycerophosphotidate, n-C12:0) | 2-dodecanoyl-sn-glycerol 3-phosphate + H2O => Dodecanoate (n-C12:0) + Glycerol 3-phosphate + 2 H+ | cytosol | 3.1.1.5 | pldB [WP_004722697_1] | -
Lysophospholipase L2 (2-acylglycerophosphotidate, n-C14:0) | 2-tetradecanoyl-sn-glycerol 3-phosphate + H2O => Glycerol 3-phosphate + 2 H+ + Tetradecanoate (n-C14:0) | cytosol | 3.1.1.5 | pldB [WP_004722697_1] | -
Lysophospholipase L2 (2-acylglycerophosphotidate, n-C14:1) | 2-tetradec-7-enoyl-sn-glycerol 3-phosphate + H2O => Glycerol 3-phosphate + 2 H+ + Tetradecenoate (n-C14:1) | cytosol | 3.1.1.5 | pldB [WP_004722697_1] | -

Subsystem: Glycerophospholipid metabolism